Glycerophospholipid metabolism in Schleiferia thermophila

Class: Membrane lipid metabolism. Proteins placed by automatic annotation (unreviewed entries).

Member: glycerol-3-phosphate dehydrogenase [NAD(P)(+)] (EC 1.1.1.94); glycerol-3-phosphate dehydrogenase (NAD(+)) (EC 1.1.1.8). Genes: gpsA (DES35_10263, A0A369A854)
  sn-glycerol 3-phosphate + NAD(+) = dihydroxyacetone phosphate + NADH + H(+) [RHEA:11092]
  sn-glycerol 3-phosphate + NADP(+) = dihydroxyacetone phosphate + NADPH + H(+) [RHEA:11096]
